jasmonoyl-amino acid conjugates biosynthesis II

Organism: Aquilegia coerulea
Source: AcoeruleaCyc enzyme list, placed on PMN pathways by enzyme name (computationally predicted pathway/genome database)

Identifier: PWY-6233
Synonyms: jasmonate-amino acid conjugates biosynthesis; JA-amino acid conjugates biosynthesis; jasmonic acid-amino acid conjugates biosynthesis; jasmonoyl-amino acid biosynthesis; jasmonyl-amino acid conjugates biosynthesis
Pathway class: Jasmonate Biosynthesis
Linked pathways: a jasmonate -> jasmonic acid biosynthesis; (-)-jasmonate -> jasmonic acid biosynthesis
Evidence in the reference record: computational

Summary (from the reference record of this pathway):
Jasmonates an important class of compounds related to jasmonic acid, are found throughout the plant kingdom as well as in fungi [PMID 17513307]. These compounds may participate in a number of biological processes including resistance to herbivores and some pathogens, protection against ozone, senescence, and reproductive development (reviewed in [PMID 19025383, 17513307]). Many different jasmonate precursors and jasmonate derivatives have biological activity, including jasmonyl (JA)-amino acid conjugates. Different species may have a different array of JA-amino acid conjugates, and the biological activity of each compound may differ between species. For example, jasmonyl-isoleucine (JA-Ile) has been shown to have biological activity in a number of different plants, including Arabidopsis thaliana [PMID 15258265, 18247047], Nicotiana attenuata[PMID 17273867, 17085687], Achyranthes bidentata [PMID 18812165], barley [PMID 9315685], tomato [PMID 18458331], rice [PMID 9013895] and others. In Arabidopsis thaliana, JA-Ile promotes the interaction between COI1 (an F-box) protein and the JAZ1 repressor protein. In this manner, JA-Ile is believed to help destabilize the JAZ1 repressor and thereby promote JA-responsive transcription [PMID 17637677]. COI1 and JAZ homologs have been found in other plants, such as tomato, where they also bind in a JA-Ile-dependent manner, [PMID 18458331], indicating that JA-Ile might have a similar function in other plant species. Additional studies in Arabidopsis thaliana suggest that the specific isomeric forms of the same jasmonate can have very different biological effects [PMID 19349968]. Interestingly, in Polygonum longisetum, a weed commonly found in Japan, a treatment of 100 uM JA-Ile fails to stimulate the normal JA-responsive emissions of volatile sesquiterpenes indicating that even JA-Ile may not be similarly effective in all plants. Other differences in biological activity have been observed across species for many other conjugates including JA-ACC, JA-leucine, and JA-valine. In N.attenuata, jasmonate signaling is an important part of the response to herbivory [PMID 17513307]. The level of JA as well as JA-Ile, JA-Leu, JA-Val, and JA-Gln all rise in response to wounding and treatment with oral secretions from the herbivorous tobacco hornworm. On the other hand, JA-Trp, JA-Met, and JA-ACC have not been detected in this species [PMID 17513307]. JA-Ile is involved in herbivore resistance [PMID 17085687], but JA-Val and JA-Leu do not appear to stimulate herbivore defense responses [PMID 18065562]. It is unclear whether these are storage forms of JA or catabolic intermediates. Another important phytohormone, indole-3-acetic acid (IAA), can be conjugated with several amino acids, as shown in the indole-3-acetate inactivation VIII pathway for Arabidopsis thaliana. Some of these compounds, such as IAA-aspartate are targeted for further breakdown ([PMID 9733548], (see indole-3-acetate inactivation IV), while others, such as, IAA-alanine may serve as storage forms. A family of amido hydrolases can release free, active IAA from some of these "storage" IAA conjugates [PMID 7792259, 10072397]. But, to date, no JA-amido hydrolases (that can release free JA from the amino acid conjugates) have been identified in plants. However, this enzymatic activity has been detected in the fungus, Botryodiplodia theobromae [PMID 9141491]. Further work will be required to determine the metabolic and functional fate of the "inactive" JA-amino acid conjugates identified in N. attenuata. Reduced levels of JAR4 and JAR6 transcripts lead to lower levels of JA-Ile, JA-Leu, and JA-Val, suggesting that the in vivo synthesis of these compounds requires these enzymes. JA-Gln levels are not affected in these mutants, indicating that at least one other enzyme capable of generating jasmonyl-amino acid conjugates exists in this species [PMID 17273867, 17085687].

Reaction steps:
1. a jasmonate + L-leucine + ATP => a jasmonoyl-L-leucine + AMP + diphosphate (EC 6.3; RXN-10459)
   enzyme: jasmonoyl-leucine synthetase, encoded by Aqcoe7G015900, Aqcoe1G322900
2. a jasmonate + L-valine + ATP => a jasmonoyl-L-valine + AMP + diphosphate (EC 6.3; RXN-10457)
   enzyme: jasmonoyl-valine synthetase, encoded by Aqcoe7G015900, Aqcoe1G322900
3. a jasmonate + L-isoleucine + ATP => a jasmonoyl-L-isoleucine + AMP + diphosphate (EC 6.3; RXN-10455)
   enzyme: jasmonyl-isoleucine synthetase, encoded by Aqcoe7G015900, Aqcoe1G322900
   follows step 1
4. a jasmonate + L-glutamine + ATP => a jasmonoyl-glutamine + AMP + diphosphate (EC 6.3; RXN-10449)
   no enzyme is linked to this step in the database
   follows step 1, 2

Genes (2): Aqcoe7G015900, Aqcoe1G322900
